Organism: Salvia bowleyana
Source: MapMan bin assignment (PLAZA 5.0)

Genes assigned to this bin (2):
- SalBow7G1453
- SalBow8G2311

MapMan bin: Secondary metabolism > phenolics > flavonoid biosynthesis > dihydroflavonols > flavanone 3-hydroxylase
Identifier: 9.2.2.5.3
Parent bin: Secondary metabolism > phenolics > flavonoid biosynthesis > dihydroflavonols
